Organism: Flavonifractor plautii 1_3_50AFAA. Proteins placed by automatic annotation (unreviewed entries).

Member: D-alanine--D-alanine ligase (EC 6.3.2.4). Genes: ddl (HMPREF9460_01663, A0A096DEA4)
  2 D-alanine + ATP = D-alanyl-D-alanine + ADP + phosphate + H(+) [RHEA:11224]
Member: UDP-N-acetylmuramate dehydrogenase (EC 1.3.1.98). Genes: murB (HMPREF9460_01059, A0A096BBB4)
  UDP-N-acetyl-alpha-D-muramate + NADP(+) = UDP-N-acetyl-3-O-(1-carboxyvinyl)-alpha-D-glucosamine + NADPH + H(+) [RHEA:12248]
Member: glutamate racemase (EC 5.1.1.3). Genes: murI (HMPREF9460_02296, A0A096B6L2)
  L-glutamate = D-glutamate [RHEA:12813]
Member: UDP-N-acetylmuramoyl-L-alanine--D-glutamate ligase (EC 6.3.2.9). Genes: murD (HMPREF9460_01492, A0A096BAD0)
  UDP-N-acetyl-alpha-D-muramoyl-L-alanine + D-glutamate + ATP = UDP-N-acetyl-alpha-D-muramoyl-L-alanyl-D-glutamate + ADP + phosphate + H(+) [RHEA:16429]
Member: UDP-N-acetylglucosamine 1-carboxyvinyltransferase (EC 2.5.1.7). Genes: murA (HMPREF9460_03392, A0A096B4I7), murA (HMPREF9460_02458, A0A096DBI1)
  phosphoenolpyruvate + UDP-N-acetyl-alpha-D-glucosamine = UDP-N-acetyl-3-O-(1-carboxyvinyl)-alpha-D-glucosamine + phosphate [RHEA:18681]
Member: UDP-N-acetylmuramate--L-alanine ligase (EC 6.3.2.8). Genes: murC (HMPREF9460_03362, A0A096B4G7)
  UDP-N-acetyl-alpha-D-muramate + L-alanine + ATP = UDP-N-acetyl-alpha-D-muramoyl-L-alanine + ADP + phosphate + H(+) [RHEA:23372]
Member: UDP-N-acetylmuramoyl-L-alanyl-D-glutamate--2,6-diaminopimelate ligase (EC 6.3.2.13). Genes: murE (HMPREF9460_03388, A0A096CG65)
  UDP-N-acetyl-alpha-D-muramoyl-L-alanyl-D-glutamate + meso-2,6-diaminopimelate + ATP = UDP-N-acetyl-alpha-D-muramoyl-L-alanyl-gamma-D-glutamyl-meso-2,6-diaminopimelate + ADP + phosphate + H(+) [RHEA:23676]
Member: peptidoglycan glycosyltransferase (EC 2.4.99.28). Genes: HMPREF9460_03838 (A0A096CDT4)
  [GlcNAc-(1->4)-Mur2Ac(oyl-L-Ala-gamma-D-Glu-L-Lys-D-Ala-D-Ala)](n)-di-trans,octa-cis-undecaprenyl diphosphate + beta-D-GlcNAc-(1->4)-Mur2Ac(oyl-L-Ala-gamma-D-Glu-L-Lys-D-Ala-D-Ala)-di-trans,octa-cis-undecaprenyl diphosphate = [GlcNAc-(1->4)-Mur2Ac(oyl-L-Ala-gamma-D-Glu-L-Lys-D-Ala-D-Ala)](n+1)-di-trans,octa-cis-undecaprenyl diphosphate + di-trans,octa-cis-undecaprenyl diphosphate + H(+) [RHEA:23708]
Member: UDP-N-acetylmuramoyl-tripeptide--D-alanyl-D-alanine ligase (EC 6.3.2.10). Genes: murF (HMPREF9460_01662, A0A096B8X3)
  D-alanyl-D-alanine + UDP-N-acetyl-alpha-D-muramoyl-L-alanyl-gamma-D-glutamyl-meso-2,6-diaminopimelate + ATP = UDP-N-acetyl-alpha-D-muramoyl-L-alanyl-gamma-D-glutamyl-meso-2,6-diaminopimeloyl-D-alanyl-D-alanine + ADP + phosphate + H(+) [RHEA:28374]
Member: phospho-N-acetylmuramoyl-pentapeptide-transferase (EC 2.7.8.13). Genes: mraY (HMPREF9460_03389, A0A096B3C0)
  UDP-N-acetyl-alpha-D-muramoyl-L-alanyl-gamma-D-glutamyl-meso-2,6-diaminopimeloyl-D-alanyl-D-alanine + di-trans,octa-cis-undecaprenyl phosphate = di-trans,octa-cis-undecaprenyl diphospho-N-acetyl-alpha-D-muramoyl-L-alanyl-D-glutamyl-meso-2,6-diaminopimeloyl-D-alanyl-D-alanine + UMP [RHEA:28386]
Member: undecaprenyldiphospho-muramoylpentapeptide beta-N-acetylglucosaminyltransferase (EC 2.4.1.227). Genes: murG (HMPREF9460_03391, A0A096B4A5)
  di-trans,octa-cis-undecaprenyl diphospho-N-acetyl-alpha-D-muramoyl-L-alanyl-D-glutamyl-meso-2,6-diaminopimeloyl-D-alanyl-D-alanine + UDP-N-acetyl-alpha-D-glucosamine = di-trans,octa-cis-undecaprenyl diphospho-[N-acetyl-alpha-D-glucosaminyl-(1->4)]-N-acetyl-alpha-D-muramoyl-L-alanyl-D-glutamyl-meso-2,6-diaminopimeloyl-D-alanyl-D-alanine + UDP + H(+) [RHEA:31227]
Other members. Genes: HMPREF9460_01570 (A0A096B9M3), HMPREF9460_03991 (A0A096CC73), HMPREF9460_02414 (A0A096CJF5), HMPREF9460_01780 (A0A096CKX9)

Pathway: peptidoglycan biosynthesis (cell wall biogenesis) in Flavonifractor plautii 1_3_50AFAA.
